Target: Acly
Organism: Mus musculus (translated from human by orthology)
Evidence: text mining, prediction, high-throughput screens or automatic expansion of pathway diagrams; not curated as such by hand
Identifier: Q3V117

Text-mined or predicted regulation:
1. Kng1 (Kininogen-1) acts on Acly [Sparser; PMID 29779826, 30274245]
2. Kng2 acts on Acly [Sparser; PMID 29779826, 30274245]
3. Atm (Serine-protein kinase ATM) acts on Acly [REACH; PMID 29991493]
4. Cdk1 (Cyclin-dependent kinase 1) acts on Acly [NetworKIN; PMID 17570479]
5. Cdk2 (Cyclin-dependent kinase 2) acts on Acly [NetworKIN; PMID 17570479]
6. Csf1r (Macrophage colony-stimulating factor 1 receptor) acts on Acly [REACH; PMID 21049007]
7. Gh1 (Somatotropin) acts on Acly [REACH; PMID 22570334]
8. Igf1 (Insulin-like growth factor 1) acts on Acly [Sparser; PMID 27015560]
9. Igf1r acts on Acly [NetworKIN; PMID 17570479]
10. Lck (Proto-oncogene tyrosine-protein kinase LCK) acts on Acly [NetworKIN; PMID 17570479]
11. Mapk14 (Mitogen-activated protein kinase 14) acts on Acly [NetworKIN; PMID 17570479]
12. Rps6ka3 (Ribosomal protein S6 kinase alpha-3) acts on Acly [NetworKIN; PMID 17570479]
13. Sp3 (Transcription factor Sp3) induces transcription of Acly [ExTRI; PMID 10618488]
14. Transcription factors without a cited paper, each regulates transcription of Acly: Arid2, E2f6, Glyr1, Mycn, Nfyb, Rfx1, Six5, Zfp384, Zhx2 [ReMap, DoRothEA confidence D]; Cebpa, Ctcf, E2f4, Egr1, Esr1, Fos, Hnf4a, Stat1, Tfap2c [PAZAR, DoRothEA confidence D]; Ep300 [ENCODE-distal]; Ets1 [PAZAR, ReMap, DoRothEA confidence B]; Mxi1 [ARACNe-GTEx, ReMap, DoRothEA confidence C]